MapMan bin: Protein homeostasis > ubiquitin-proteasome system > ubiquitin-fold protein deconjugation > ubiquitin deconjugation > UBP deubiquitinase activities > deubiquitinase (UBP12-13)
Species: Lupinus albus
Database: MapMan bin assignment (PLAZA 5.0)
Identifier: 19.2.3.1.1.5
Parent bin: Protein homeostasis > ubiquitin-proteasome system > ubiquitin-fold protein deconjugation > ubiquitin deconjugation > UBP deubiquitinase activities

Genes assigned to this bin (5):
Lalb_Chr04g0249851, Lalb_Chr17g0347371, Lalb_Chr10g0105751, Lalb_Chr02g0150851, Lalb_Chr21g0312731
